Organism: Rattus norvegicus (translated from human by orthology)

Regulation collected from pathway and interaction resources:
- Signalling regulators without a cited paper, each activates [this gene product]: Agt, Casp8 [KEGG]
- Binding partners, no direction known: Foxo6 [KEGG]

Target: Slc33a1
Identifier: Q6AYY8
Protein name: Acetyl-coenzyme A transporter 1